GDP-L-fucose biosynthesis via de novo pathway in Candidatus Galacturonatibacter soehngenii

Class: Nucleotide-sugar biosynthesis. Proteins placed by automatic annotation (unreviewed entries).

Sub-pathway: GDP-L-fucose from GDP-alpha-D-mannose
Step 2 of 2: GDP-L-fucose synthase (EC 1.1.1.271). Genes: fcl (F7O84_02660, A0A7V7QLF7), fcl (F7O84_00665, A0A7V7QP48)
  GDP-beta-L-fucose + NADP(+) = GDP-4-dehydro-alpha-D-rhamnose + NADPH + H(+) [RHEA:18885]
